Phenylacetate degradation in Rubricella aquisinus

Class: Aromatic compound metabolism. Proteins placed by automatic annotation (unreviewed entries).

Member: phenylacetate--CoA ligase (EC 6.2.1.30). Genes: FHS89_000186 (A0A840WGA8)
  2-phenylacetate + ATP + CoA = phenylacetyl-CoA + AMP + diphosphate [RHEA:20956]
